LMOD2: predicted functional interactions
Reactome functional interaction network. Organism: Homo sapiens.

- LMOD2 has a predicted functional interaction (classifier score) with CAPZA3 (0.90), FHOD3 (0.92), LMOD1 (0.92), TMOD2 (0.90), TMOD3 (0.90).